Taurine and hypotaurine metabolism - Priestia filamentosa
KEGG pathway beo00430
Organism: Priestia filamentosa (Prokaryotes > Bacteria > Bacilli > Priestia)
Derived from the reference map by orthology, which does not show that the pathway is active here.
Class: Metabolism > Metabolism of other amino acids

Phosphate acetyltransferase-acetate kinase pathway, acetyl-CoA => acetate (module M00579, complete in this genome):
1. Acetyl-CoA <=> Acetyl phosphate. Acetyl-CoA + Orthophosphate <=> CoA + Acetyl phosphate (R00230, EC 2.3.1.8). Catalysed by phosphate acetyltransferase: BEH_23690.
2. Acetyl phosphate <=> Acetate. ATP + Acetate <=> ADP + Acetyl phosphate (R00315, EC 2.7.2.1). Catalysed by acetate kinase: BEH_21260.

Further reactions:
- L-Glutamate => 2-Oxoglutarate. L-Glutamate + NAD+ + H2O <=> 2-Oxoglutarate + Ammonia + NADH + H+ (R00243, EC 1.4.1.2). Catalysed by glutamate dehydrogenase: BEH_08800, BEH_18980.
- Taurine => 5-L-Glutamyl-taurine. (5-L-Glutamyl)-peptide + Taurine <=> Peptide + 5-L-Glutamyl-taurine (R01687, EC 2.3.2.2). Catalysed by gamma-glutamyltranspeptidase / glutathione hydrolase: BEH_07100, BEH_08475, BEH_15910, BEH_17250, BEH_26020.
- Taurine + Pyruvate <=> Sulfoacetaldehyde + L-Alanine (R05652, EC 2.6.1.77). Catalysed by taurine-pyruvate aminotransferase: BEH_08240, BEH_19305.
- L-Alanine <=> Pyruvate. L-Alanine + NAD+ + H2O <=> Pyruvate + Ammonia + NADH + H+ (R00396, EC 1.4.1.1). Catalysed by alanine dehydrogenase: BEH_08290, BEH_23740.

Modules complete in this genome:
- Phosphate acetyltransferase-acetate kinase pathway, acetyl-CoA => acetate (M00579)
